PBX1: predicted functional interactions
Reactome functional interaction network. Organism: Homo sapiens.

- PBX1 has a predicted functional interaction (classifier score) with GATA4 (0.92), HDAC1 (0.89), HOXA10 (0.99), HOXA9 (0.94), HOXB8 (0.91), HOXC5 (0.93), HOXD4 (0.96), HOXD9 (0.89), KAT2A (0.89), MEIS2 (0.96), MYH10 (0.89), PBX2 (0.93), PKNOX2 (0.93), SIN3B (0.89), TLX1 (0.91).